# Chloroalkane and chloroalkene degradation - Pseudoalteromonas shioyasakiensis
KEGG pathway psho00625
Organism: Pseudoalteromonas shioyasakiensis (Prokaryotes > Bacteria > other Gammaproteobacteria > Pseudoalteromonas)
Derived from the reference map by orthology, which does not show that the pathway is active here.
Class: Metabolism > Xenobiotics biodegradation and metabolism

[Reactions]
  trans-3-Chloro-2-propene-1-ol => trans-3-Chloroallyl aldehyde. trans-3-Chloro-2-propene-1-ol + NAD+ <=> trans-3-Chloroallyl aldehyde + NADH + H+ (R05233, EC 1.1.1.1). Catalysed by S-(hydroxymethyl)glutathione dehydrogenase / alcohol dehydrogenase: KQ246_06280; alcohol dehydrogenase, propanol-preferring: adhP (KQ246_17945).
  cis-3-Chloro-2-propene-1-ol => cis-3-Chloroallyl aldehyde. cis-3-Chloro-2-propene-1-ol + NAD+ <=> cis-3-Chloroallyl aldehyde + NADH + H+ (R05234, EC 1.1.1.1). Catalysed by S-(hydroxymethyl)glutathione dehydrogenase / alcohol dehydrogenase: KQ246_06280; alcohol dehydrogenase, propanol-preferring: adhP.
